A KEGG organism pathway
Organism: Halomonas kashgarensis (Prokaryotes > Bacteria > other Gammaproteobacteria > Halomonas)
The steps and any description are KEGG's general ones. This genome's genes are matched to them by orthology.
Only part of this genome's gene assignments is listed here.

## Reaction sequence 1 (genes listed for only part of it)
1) D-Glucose 1-phosphate => dTDP-glucose. Reaction R02328.
2) dTDP-glucose => dTDP-4-oxo-6-deoxy-D-glucose. dTDP-glucose <=> dTDP-4-oxo-6-deoxy-D-glucose + H2O (R06513, EC 4.2.1.46). Catalysed by dTDP-glucose 4,6-dehydratase: rfbB (R5M92_13440).
3) dTDP-4-oxo-6-deoxy-D-glucose <=> dTDP-4-dehydro-beta-L-rhamnose (R06514, EC 5.1.3.13). Catalysed by dTDP-4-dehydrorhamnose 3,5-epimerase: rfbC (R5M92_13455).
4) dTDP-4-dehydro-beta-L-rhamnose => dTDP-L-rhamnose. Reaction R02777.

The pathway described above: Polyketide sugar unit biosynthesis - Halomonas kashgarensis
KEGG pathway hka00523
Class: Metabolism > Metabolism of terpenoids and polyketides

## Modules complete in this genome
  dTDP-L-Rha biosynthesis, Glc-1P => dTDP-L-Rha (M00793)
